Transport, extracellular in Jeotgalibaca dankookensis EX 07
Subsystem of EMBL GEMs Jeotgalibaca dankookensis EX 07, a genome-scale metabolic model of Jeotgalibaca dankookensis EX 07. It holds 37 reactions and 16 genes.
The model file names no subsystems; reactions are grouped by the subsystem or pathway that their identifiers have in BiGG, VMH, KEGG or MetaCyc, so a group may be only a fragment of its pathway.

1. Acetoacetate transport via proton symport
   Acetoacetate [extracellular space] + H+ [extracellular space] <-> Acetoacetate [cytosol] + H+ [cytosol]

2. Acetaldehyde reversible transport
   Acetaldehyde [extracellular space] <-> Acetaldehyde [cytosol]
   Genes: none (spontaneous)

3. N-acetylneuraminate proton symport
   N-Acetylneuraminate [extracellular space] + H+ [extracellular space] -> N-Acetylneuraminate [cytosol] + H+ [cytosol]
   Genes: WP_062467639.1

4. Acetate reversible transport via proton symport
   Acetate [extracellular space] + H+ [extracellular space] <-> Acetate [cytosol] + H+ [cytosol]

5. D arabinose reversible transport
   D Arabinose [extracellular space] <-> D Arabinose [cytosol]

6. Benzoate transport (diffusion)
   Benzoate [extracellular space] <-> Benzoate [cytosol]
   Genes: none (spontaneous)

7. Choline transport via proton symport
   Choline [extracellular space] + H+ [extracellular space] <-> Choline [cytosol] + H+ [cytosol]

8. CO2 transporter via diffusion
   CO2 [extracellular space] <-> CO2 [cytosol]
   Genes: none (spontaneous)

9. M-diaminopimelic acid ABC transport
   ATP [cytosol] + H2O [cytosol] + Meso-2,6-Diaminoheptanedioate [extracellular space] -> Meso-2,6-Diaminoheptanedioate [cytosol] + ADP [cytosol] + H+ [cytosol] + Phosphate [cytosol]

10. Deoxycytidine transport in via proton symport
   Deoxycytidine [extracellular space] + H+ [extracellular space] -> Deoxycytidine [cytosol] + H+ [cytosol]
   Genes: WP_062469677.1

11. Deoxyribose transport via ABC system
   ATP [cytosol] + H2O [cytosol] + Deoxyribose [extracellular space] -> ADP [cytosol] + H+ [cytosol] + Phosphate [cytosol] + Deoxyribose [cytosol]
   Genes: WP_062468962.1 and WP_062468966.1 and WP_062468969.1 and WP_062468972.1

12. Glyceraldehyde facilitated diffusion
   D-Glyceraldehyde [extracellular space] <-> D-Glyceraldehyde [cytosol]
   Genes: WP_062468513.1

13. Glycolate transport via proton symport, reversible
   Glycolate [extracellular space] + H+ [extracellular space] <-> Glycolate [cytosol] + H+ [cytosol]

14. Glycerol transport via channel
   Glycerol [cytosol] <-> Glycerol [extracellular space]
   Genes: WP_062468513.1

15. Guanine reversible transport via proton symport
   Guanine [extracellular space] + H+ [extracellular space] -> Guanine [cytosol] + H+ [cytosol]
   Genes: WP_062472339.1

16. H2O transport via diffusion
   H2O [extracellular space] <-> H2O [cytosol]
   Genes: WP_062470251.1 (can also be spontaneous)

17. H2St
   Hydrogen sulfide [extracellular space] <-> Hydrogen sulfide [cytosol]
   Genes: none (spontaneous)

18. Hypoxanthine reversible transport via proton symport
   H+ [extracellular space] + Hypoxanthine [extracellular space] -> H+ [cytosol] + Hypoxanthine [cytosol]
   Genes: WP_062472339.1

19. Potassium reversible transport  via proton symport
   H+ [extracellular space] + Potassium [extracellular space] -> H+ [cytosol] + Potassium [cytosol]
   Genes: WP_062471498.1 or WP_062471501.1

20. Lactose transport via proton symport
   H+ [extracellular space] + Lactose [extracellular space] <-> H+ [cytosol] + Lactose [cytosol]

21. Melibiose transport in via symport
   H+ [extracellular space] + Melibiose [extracellular space] -> H+ [cytosol] + Melibiose [cytosol]

22. Sodium proton antiporter  HNA is 11
   Sodium [cytosol] + H+ [extracellular space] -> H+ [cytosol] + Sodium [extracellular space]
   Genes: WP_062469701.1

23. Ammonia reversible transport
   Ammonium [extracellular space] <-> Ammonium [cytosol]
   Genes: none (spontaneous)

24. NMN permease
   NMN [extracellular space] -> NMN [cytosol]

25. O2 transport  diffusion
   O2 [extracellular space] <-> O2 [cytosol]
   Genes: none (spontaneous)

26. Orotic acid transport inout via proton symporter
   H+ [extracellular space] + Orotate [extracellular space] -> H+ [cytosol] + Orotate [cytosol]

27. Phosphate reversible transport via symport
   H+ [extracellular space] + Phosphate [extracellular space] <-> H+ [cytosol] + Phosphate [cytosol]
   Genes: WP_062469988.1

28. Pantothenate sodium symporter
   Sodium [extracellular space] + (R)-Pantothenate [extracellular space] <-> Sodium [cytosol] + (R)-Pantothenate [cytosol]

29. Na+/Proline-L symporter
   Sodium [extracellular space] + L-Proline [extracellular space] -> Sodium [cytosol] + L-Proline [cytosol]
   Genes: WP_062469752.1

30. Putrescine/ornithine antiporter
   Ornithine [cytosol] + Putrescine [extracellular space] <-> Putrescine [cytosol] + Ornithine [extracellular space]
   Genes: WP_062471600.1

31. Pyridoxine transport via diffusion
   Pyridoxine [extracellular space] <-> Pyridoxine [cytosol]

32. L-serine via sodium symport
   Sodium [extracellular space] + L-Serine [extracellular space] -> Sodium [cytosol] + L-Serine [cytosol]
   Genes: WP_062472237.1

33. Spermidine transport out via proton antiport
   Spermidine [cytosol] + H+ [extracellular space] -> H+ [cytosol] + Spermidine [extracellular space]

34. Thiamine transport in via proton symport
   H+ [extracellular space] + Thiamin [extracellular space] -> H+ [cytosol] + Thiamin [cytosol]

35. L-threonine  via sodium symport
   Sodium [extracellular space] + L-Threonine [extracellular space] -> Sodium [cytosol] + L-Threonine [cytosol]
   Genes: WP_062472237.1

36. Urea transport via facilitate diffusion
   Urea [extracellular space] <-> Urea [cytosol]
   Genes: WP_062468513.1

37. Uridine transport in via proton symport
   H+ [extracellular space] + Uridine [extracellular space] -> H+ [cytosol] + Uridine [cytosol]
   Genes: WP_062469677.1

Genes: WP_062467639.1, WP_062469677.1, WP_062468962.1, WP_062468966.1, WP_062468969.1, WP_062468972.1, WP_062468513.1, WP_062472339.1, WP_062470251.1, WP_062471498.1, WP_062471501.1, WP_062469701.1, WP_062469988.1, WP_062469752.1, WP_062471600.1, WP_062472237.1